Glyoxylate cycle in Pseudomonas corrugata

Class: Carbohydrate metabolism. Proteins placed by automatic annotation (unreviewed entries).

Sub-pathway: (S)-malate from isocitrate
Step 2 of 2: malate synthase (EC 2.3.3.9). Genes: glcB (ALQ77_04736, A0A3M3EAS2)
  glyoxylate + acetyl-CoA + H2O = (S)-malate + CoA + H(+) [RHEA:18181]
